Vesicle trafficking > post-Golgi trafficking > vesicle tethering > RAB-GTPase activities > D-class RAB GTPase
Lotus japonicus, MapMan bin assignment (PLAZA 5.0)

Identifier: 22.3.4.1.4
Parent bin: Vesicle trafficking > post-Golgi trafficking > vesicle tethering > RAB-GTPase activities

Genes assigned to this bin (4):
- Lj1g0009774
- Lj3g0004333
- Lj4g0004642
- Lj6g0017937
